# Pyrimidine metabolism - Lactobacillus acidophilus La-14
KEGG pathway lad00240
Organism: Lactobacillus acidophilus La-14 (Prokaryotes > Bacteria > Bacilli > Lactobacillus)
Genes are placed on KEGG's reference pathway by orthology. The organism may not use every step.
Class: Metabolism > Nucleotide metabolism

[De novo pyrimidine biosynthesis, glutamine (+ PRPP) => UMP (module M00051, partly present)]
1. L-Glutamine => Carbamoyl phosphate. 2 ATP + L-Glutamine + HCO3- + H2O <=> 2 ADP + Orthophosphate + L-Glutamate + Carbamoyl phosphate (R00575, EC 6.3.5.5). Catalysed by carbamoyl-phosphate synthase large subunit: LA14_1160, LA14_1377; carbamoyl-phosphate synthase small subunit: LA14_1161, LA14_1378.
2. Carbamoyl phosphate => N-Carbamoyl-L-aspartate. Carbamoyl phosphate + L-Aspartate <=> Orthophosphate + N-Carbamoyl-L-aspartate (R01397, EC 2.1.3.2). Catalysed by aspartate carbamoyltransferase catalytic subunit: LA14_1380.
3. N-Carbamoyl-L-aspartate <=> (S)-Dihydroorotate. (S)-Dihydroorotate + H2O <=> N-Carbamoyl-L-aspartate (R01993, EC 3.5.2.3). Catalysed by dihydroorotase: LA14_1379.
4. (S)-Dihydroorotate <=> Orotate. (S)-Dihydroorotate + Fumarate <=> Orotate + Succinate (R01867, EC 1.3.98.1). Catalysed by dihydroorotate dehydrogenase (fumarate): LA14_1382.
5. Orotate + 5-Phospho-alpha-D-ribose 1-diphosphate <=> Orotidine 5'-phosphate. Orotidine 5'-phosphate + Diphosphate <=> Orotate + 5-Phospho-alpha-D-ribose 1-diphosphate (R01870, EC 2.4.2.10). Catalysed by orotate phosphoribosyltransferase: LA14_1384.
6. Orotidine 5'-phosphate => UMP. Orotidine 5'-phosphate <=> UMP + CO2 (R00965, EC 4.1.1.23). Catalysed by orotidine-5'-phosphate decarboxylase: LA14_1383.

[Pyrimidine deoxyribonucleotide biosynthesis, UDP => dTTP (module M00938, partly present)]
1. UDP => dUDP. dUDP + Thioredoxin disulfide + H2O <=> Thioredoxin + UDP (R02018, EC 1.17.4.1). Catalysed by ribonucleoside-diphosphate reductase beta chain: LA14_1752.
2. dUDP <=> dUTP. Reaction R02331. No gene is listed for this step.
3. dUTP => dUMP. dUTP + H2O <=> dUMP + Diphosphate (R02100, EC 3.6.1.23). Catalysed by dUTP diphosphatase: LA14_0342.
4. dUMP => dTMP. dUMP + 5,10-Methylenetetrahydrofolate <=> Dihydrofolate + dTMP (R02101, EC 2.1.1.45). Catalysed by thymidylate synthase: LA14_0922.
5. dTMP => dTDP. ATP + dTMP <=> ADP + dTDP (R02094, EC 2.7.4.9). Catalysed by dTMP kinase: LA14_0377.
6. dTDP <=> dTTP. Reaction R02093. No gene is listed for this step.

[Pyrimidine ribonucleotide biosynthesis, UMP => UDP/UTP,CDP/CTP (module M00052, partly present)]
1. UMP <=> UDP. ATP + UMP <=> ADP + UDP (R00158, EC 2.7.4.22). Catalysed by uridylate kinase: LA14_1271.
2. UDP <=> UTP. Reaction R00156. No gene is listed for this step.
3. UTP => CTP. ATP + UTP + Ammonia <=> ADP + Orthophosphate + CTP (R00571, EC 6.3.4.2). Catalysed by CTP synthase: LA14_0229. Alternatively: ATP + UTP + L-Glutamine + H2O <=> ADP + Orthophosphate + CTP + L-Glutamate (R00573, EC 6.3.4.2). Catalysed by CTP synthase: LA14_0229.
4. CTP <=> CDP. Reaction R00570. No gene is listed for this step.

[Further reactions]
* Uracil => UMP. UMP + Diphosphate <=> Uracil + 5-Phospho-alpha-D-ribose 1-diphosphate (R00966, EC 2.4.2.9). Catalysed by uracil phosphoribosyltransferase: LA14_0794; pyrimidine operon attenuation protein / uracil phosphoribosyltransferase: LA14_0594, LA14_1381.
* Uridine => UMP. ATP + Uridine <=> ADP + UMP (R00964, EC 2.7.1.48). Catalysed by uridine kinase: LA14_0607.
* Uridine => UMP. UTP + Uridine <=> UDP + UMP (R00967). Catalysed by uridine kinase: LA14_0607.
* Uridine => UMP. GTP + Uridine <=> GDP + UMP (R00968, EC 2.7.1.48). Catalysed by uridine kinase: LA14_0607.
* Uridine => UMP. ITP + Uridine <=> IDP + UMP (R00970). Catalysed by uridine kinase: LA14_0607.
* Uridine => UMP. dGTP + Uridine <=> dGDP + UMP (R01880). Catalysed by uridine kinase: LA14_0607.
* Uridine => UMP. dTTP + Uridine <=> dTDP + UMP (R02097). Catalysed by uridine kinase: LA14_0607.
* Uridine => UMP. dCTP + Uridine <=> dCDP + UMP (R02327). Catalysed by uridine kinase: LA14_0607.
* Uridine => UMP. dUTP + Uridine <=> dUDP + UMP (R02332). Catalysed by uridine kinase: LA14_0607.
* dUMP => dUDP. ATP + dUMP <=> ADP + dUDP (R02098, EC 2.7.4.9). Catalysed by dTMP kinase: LA14_0377.
* Deoxyuridine => dUMP. ATP + Deoxyuridine <=> ADP + dUMP (R02099, EC 2.7.1.21). Catalysed by thymidine kinase: LA14_0790.
* Thymidine => dTMP. ATP + Thymidine <=> ADP + dTMP (R01567, EC 2.7.1.21). Catalysed by thymidine kinase: LA14_0790.
* UTP => dUTP. dUTP + Thioredoxin disulfide + H2O <=> UTP + Thioredoxin (R02023, EC 1.17.4.2). Catalysed by ribonucleoside-triphosphate reductase (thioredoxin): LA14_0040.
* UTP => dUTP. UTP + Formate <=> dUTP + CO2 + H2O (R11635, EC 1.1.98.6). Catalysed by ribonucleoside-triphosphate reductase (formate): LA14_0160.
* Cytidine => CMP. ATP + Cytidine <=> ADP + CMP (R00513, EC 2.7.1.48). Catalysed by uridine kinase: LA14_0607.
* Cytidine => CMP. UTP + Cytidine <=> UDP + CMP (R00516). Catalysed by uridine kinase: LA14_0607.
* CMP <=> CDP. ATP + CMP <=> ADP + CDP (R00512, EC 2.7.4.25). Catalysed by CMP/dCMP kinase: LA14_0983.
* CDP => dCDP. dCDP + Thioredoxin disulfide + H2O <=> Thioredoxin + CDP (R02024, EC 1.17.4.1). Catalysed by ribonucleoside-diphosphate reductase beta chain: LA14_1752.
* dCMP => dUMP. dCMP + H2O <=> dUMP + Ammonia (R01663, EC 3.5.4.12). Catalysed by dCMP deaminase: dCMP deaminase (LA14_0206).
* dCMP <=> dCDP. ATP + dCMP <=> ADP + dCDP (R01665, EC 2.7.4.25). Catalysed by CMP/dCMP kinase: LA14_0983.
* Cytidine => CMP. GTP + Cytidine <=> GDP + CMP (R00517, EC 2.7.1.48). Catalysed by uridine kinase: LA14_0607.
* Cytidine => CMP. dATP + Cytidine <=> dADP + CMP (R01548). Catalysed by uridine kinase: LA14_0607.
* Cytidine => CMP. dGTP + Cytidine <=> dGDP + CMP (R02091). Catalysed by uridine kinase: LA14_0607.
* Cytidine => CMP. dCTP + Cytidine <=> dCDP + CMP (R02371). Catalysed by uridine kinase: LA14_0607.
* Cytidine => CMP. dUTP + Cytidine <=> dUDP + CMP (R02372). Catalysed by uridine kinase: LA14_0607.
* CTP => dCTP. dCTP + Thioredoxin disulfide + H2O <=> CTP + Thioredoxin (R02022, EC 1.17.4.2). Catalysed by ribonucleoside-triphosphate reductase (thioredoxin): LA14_0040.
* CTP => dCTP. CTP + Formate <=> dCTP + CO2 + H2O (R11636, EC 1.1.98.6). Catalysed by ribonucleoside-triphosphate reductase (formate): LA14_0160.
* P1,P4-Bis(5'-uridyl) tetraphosphate => UTP. P1,P4-Bis(5'-uridyl) tetraphosphate + H2O <=> UTP + UMP (R00969, EC 3.6.1.17). Catalysed by bis(5'-nucleosidyl)-tetraphosphatase: LA14_0493.
* 2',3'-Cyclic UMP => 3'-UMP. 2',3'-Cyclic UMP + H2O <=> 3'-UMP (R03538, EC 3.1.4.16). Catalysed by 2',3'-cyclic-nucleotide 2'-phosphodiesterase / 3'-nucleotidase: LA14_0970.
* 3'-UMP => Uridine. 3'-UMP + H2O <=> Uridine + Orthophosphate (R01877, EC 3.1.3.6). Catalysed by 2',3'-cyclic-nucleotide 2'-phosphodiesterase / 3'-nucleotidase: LA14_0970.
* 2',3'-Cyclic CMP => 3'-CMP. 2',3'-Cyclic CMP + H2O <=> 3'-CMP (R03929, EC 3.1.4.16). Catalysed by 2',3'-cyclic-nucleotide 2'-phosphodiesterase / 3'-nucleotidase: LA14_0970.
* 3'-CMP => Cytidine. 3'-CMP + H2O <=> Cytidine + Orthophosphate (R02370, EC 3.1.3.6). Catalysed by 2',3'-cyclic-nucleotide 2'-phosphodiesterase / 3'-nucleotidase: LA14_0970.
